Organism: Citrus clementina. PlantSEED functional roles with their genes and reactions; genes were assigned by protein similarity to curated Arabidopsis enzymes.

Inorganic pyrophosphatase (EC 3.6.1.1)
  genes: Ciclev10024501m, Ciclev10022171m, Ciclev10024641m, Ciclev10012723m, Ciclev10026346m, Ciclev10028967m
  H2O + PPi => 2 Phosphate + H+
Pyrophosphate-energized proton pump (EC 3.6.1.1)
  genes: Ciclev10013931m, Ciclev10007524m, Ciclev10003214m, Ciclev10024946m
  H2O + PPi => 2 Phosphate + H+
UTP--glucose-1-phosphate uridylyltransferase (EC 2.7.7.9)
  genes: Ciclev10011657m, Ciclev10023278m
  UTP + H+ + Glucose-1-phosphate <=> PPi + UDP-glucose
UDP-glucose 4-epimerase (EC 5.1.3.2)
  genes: Ciclev10020907m, Ciclev10001690m, Ciclev10020919m
  UDP-glucose <=> UDP-galactose
Phosphoglucomutase (EC 5.4.2.2)
  genes: Ciclev10014721m, Ciclev10004539m
  Glucose-1-phosphate <=> alpha-D-Glucose 6-phosphate
Sucrose synthase (EC 2.4.1.13)
  genes: Ciclev10010343m, Ciclev10007483m, Ciclev10004341m, Ciclev10011062m, Ciclev10018889m
  UDP-glucose + beta-D-Fructose <=> UDP + H+ + Sucrose

PlantSEED subsystem: UDP-glucose and UDP-galactose biosynthesis.
Class: Carbohydrates